Riboflavin metabolism - Secondary endosymbiont of Ctenarytaina eucalypti
KEGG pathway sect00740
Organism: Secondary endosymbiont of Ctenarytaina eucalypti (Prokaryotes > Bacteria > Enterobacteria > unclassified aphid symbionts)
The steps and any description are KEGG's general ones. This genome's genes are matched to them by orthology.
Class: Metabolism > Metabolism of cofactors and vitamins

## Riboflavin biosynthesis, plants and bacteria, GTP => riboflavin/FMN/FAD (module M00125, complete in this genome)
1) GTP => 2,5-Diamino-6-(5-phospho-D-ribosylamino)pyrimidin-4(3H)-one. GTP + 4 H2O <=> Formate + 2,5-Diamino-6-(5-phospho-D-ribosylamino)pyrimidin-4(3H)-one + 2 Orthophosphate (R00425, EC 3.5.4.25). Catalysed by GTP cyclohydrolase II: A359_02300.
2) 2,5-Diamino-6-(5-phospho-D-ribosylamino)pyrimidin-4(3H)-one => 5-Amino-6-(5'-phosphoribosylamino)uracil. 2,5-Diamino-6-(5-phospho-D-ribosylamino)pyrimidin-4(3H)-one + H2O <=> 5-Amino-6-(5'-phosphoribosylamino)uracil + Ammonia (R03459, EC 3.5.4.26). Catalysed by diaminohydroxyphosphoribosylaminopyrimidine deaminase / 5-amino-6-(5-phosphoribosylamino)uracil reductase: A359_00280.
3) 5-Amino-6-(5'-phosphoribosylamino)uracil => 5-Amino-6-(5'-phospho-D-ribitylamino)uracil. 5-Amino-6-(5'-phospho-D-ribitylamino)uracil + NADP+ <=> 5-Amino-6-(5'-phosphoribosylamino)uracil + NADPH + H+ (R03458, EC 1.1.1.193). Catalysed by diaminohydroxyphosphoribosylaminopyrimidine deaminase / 5-amino-6-(5-phosphoribosylamino)uracil reductase: A359_00280.
4) 5-Amino-6-(5'-phospho-D-ribitylamino)uracil => 5-Amino-6-(1-D-ribitylamino)uracil. 5-Amino-6-(5'-phospho-D-ribitylamino)uracil + H2O <=> 5-Amino-6-(1-D-ribitylamino)uracil + Orthophosphate (R07280, EC 3.1.3.104). Catalysed by FMN hydrolase / 5-amino-6-(5-phospho-D-ribitylamino)uracil phosphatase: A359_01420.
5) New starting compound: D-Ribulose 5-phosphate => L-3,4-Dihydroxybutan-2-one 4-phosphate. D-Ribulose 5-phosphate <=> L-3,4-Dihydroxybutan-2-one 4-phosphate + Formate (R07281, EC 4.1.99.12). Catalysed by 3,4-dihydroxy 2-butanone 4-phosphate synthase: A359_02580.
6) 5-Amino-6-(1-D-ribitylamino)uracil + L-3,4-Dihydroxybutan-2-one 4-phosphate => 6,7-Dimethyl-8-(D-ribityl)lumazine. 5-Amino-6-(1-D-ribitylamino)uracil + L-3,4-Dihydroxybutan-2-one 4-phosphate <=> 6,7-Dimethyl-8-(D-ribityl)lumazine + 2 H2O + Orthophosphate (R04457, EC 2.5.1.78). Catalysed by 6,7-dimethyl-8-ribityllumazine synthase: A359_00270.
7) 6,7-Dimethyl-8-(D-ribityl)lumazine => Riboflavin. 2 6,7-Dimethyl-8-(D-ribityl)lumazine <=> Riboflavin + 5-Amino-6-(1-D-ribitylamino)uracil (R00066, EC 2.5.1.9). Catalysed by riboflavin synthase: A359_02570.
8) Riboflavin => FMN. ATP + Riboflavin <=> ADP + FMN (R00549, EC 2.7.1.26). Catalysed by riboflavin kinase / FMN adenylyltransferase: A359_05410.
9) FMN => FAD. ATP + FMN <=> Diphosphate + FAD (R00161, EC 2.7.7.2). Catalysed by riboflavin kinase / FMN adenylyltransferase: A359_05410.

## Further reactions
- FMN => Riboflavin. FMN + H2O <=> Riboflavin + Orthophosphate (R00548, EC 3.1.3.102). Catalysed by FMN hydrolase / 5-amino-6-(5-phospho-D-ribitylamino)uracil phosphatase: A359_01420.
- Dimethylallyl phosphate + Reduced FMN => Prenylated FMNH2. Dimethylallyl phosphate + Reduced FMN <=> Prenylated FMNH2 + Orthophosphate (R11225, EC 2.5.1.129). Catalysed by flavin prenyltransferase: A359_06170.

## Modules complete in this genome
- Riboflavin biosynthesis, plants and bacteria, GTP => riboflavin/FMN/FAD (M00125)
